# Vitamin B6 metabolism - Leptotrichia rugosa
KEGG pathway lrug00750
Organism: Leptotrichia rugosa (Prokaryotes > Bacteria > Fusobacteriota > Leptotrichia)
Genes are placed on KEGG's reference pathway by orthology. The organism may not use every step.
Only part of this genome's gene assignments is listed here.
Class: Metabolism > Metabolism of cofactors and vitamins

## Reactions
- D-Ribose 5-phosphate + D-Glyceraldehyde 3-phosphate + L-Glutamine => Pyridoxal phosphate. D-Ribose 5-phosphate + D-Glyceraldehyde 3-phosphate + L-Glutamine <=> Pyridoxal phosphate + L-Glutamate + 3 H2O + Orthophosphate (R10089, EC 4.3.3.6). Catalysed by pyridoxal 5'-phosphate synthase pdxS subunit: pdxS (AB8B22_00040); pyridoxal 5'-phosphate synthase pdxT subunit: pdxT (AB8B22_00045).
- O-Phospho-4-hydroxy-L-threonine => 4-Hydroxy-L-threonine. O-Phospho-4-hydroxy-L-threonine + H2O <=> 4-Hydroxy-L-threonine + Orthophosphate (R05086, EC 4.2.3.1). Catalysed by threonine synthase: thrC (AB8B22_05865).

## Modules complete in this genome
- Pyridoxal phosphate biosynthesis, R5P + glyceraldehyde-3P + glutamine => pyridoxal-P (M00916)
